Organism: Musa acuminata
Source: MapMan bin assignment (PLAZA 5.0)

Genes assigned to this bin (2):
- Ma02_g08660
- Ma08_g31210

MapMan bin: Cellular respiration > oxidative phosphorylation > cytochrome c oxidase complex > accessory assembly components > component COX11
Identifier: 2.4.5.2.1
Parent bin: Cellular respiration > oxidative phosphorylation > cytochrome c oxidase complex > accessory assembly components
